Gluconeogenesis in Rhodococcus wratislaviensis NBRC 100605

Class: Carbohydrate biosynthesis. Proteins placed by automatic annotation (unreviewed entries).

Member: phosphoenolpyruvate carboxykinase (GTP) (EC 4.1.1.32). Genes: pckG (RW1_028_00070, X0R4X8)
  oxaloacetate + GTP = phosphoenolpyruvate + GDP + CO2 [RHEA:10388]
Member: fructose-bisphosphatase (EC 3.1.3.11). Genes: fbp (RW1_018_00610, X0PQR8)
  beta-D-fructose 1,6-bisphosphate + H2O = beta-D-fructose 6-phosphate + phosphate [RHEA:11064]
Member: glucose-6-phosphate isomerase (EC 5.3.1.9). Genes: pgi (RW1_095_01640, X0QG66)
  alpha-D-glucose 6-phosphate = beta-D-fructose 6-phosphate [RHEA:11816]
Member: triose-phosphate isomerase (EC 5.3.1.1). Genes: tpiA (RW1_047_00630, X0PX30), RW1_094_03890 (X0QFJ0)
  D-glyceraldehyde 3-phosphate = dihydroxyacetone phosphate [RHEA:18585]
Member: pyruvate carboxylase (EC 6.4.1.1). Genes: pyc (RW1_097_02220, X0QIH7)
  hydrogencarbonate + pyruvate + ATP = oxaloacetate + ADP + phosphate + H(+) [RHEA:20844]
